GMP biosynthesis in Anaplasma phagocytophilum str. HZ

Class: Purine metabolism. Proteins placed by automatic annotation (unreviewed entries).

Sub-pathway: GMP from XMP (L-Gln route)
Step 1 of 1: GMP synthase (glutamine-hydrolyzing) (EC 6.3.5.2). Genes: guaA (APH_1233, Q2GIN9)
  XMP + L-glutamine + ATP + H2O = GMP + L-glutamate + AMP + diphosphate + 2 H(+) [RHEA:11680]
